A KEGG organism pathway
Organism: Roseburia intestinalis XB6B4 (Prokaryotes > Bacteria > Clostridia > Roseburia)
Projected from a reference pathway through KEGG orthologs, so not all of it need apply to this organism.

## Reactions
  Propanoyl-CoA <=> Propenoyl-CoA. Electron-transferring flavoprotein + Propanoyl-CoA <=> Reduced electron-transferring flavoprotein + Propenoyl-CoA (R04432, EC 1.3.8.1). Catalysed by butyryl-CoA dehydrogenase: RO1_16590.
  beta-Alanine => Pantothenate. ATP + (R)-Pantoate + beta-Alanine <=> AMP + Diphosphate + Pantothenate (R02473, EC 6.3.2.1). Catalysed by pantoate--beta-alanine ligase: RO1_24590.
  L-Aspartate => beta-Alanine. L-Aspartate <=> beta-Alanine + CO2 (R00489, EC 4.1.1.11). Catalysed by aspartate 1-decarboxylase: RO1_24600.

Name of this pathway: beta-Alanine metabolism - Roseburia intestinalis XB6B4
KEGG pathway rix00410
Class: Metabolism > Metabolism of other amino acids
